AMP biosynthesis via de novo pathway in Stentor coeruleus

Class: Purine metabolism. Proteins placed by automatic annotation (unreviewed entries).

Sub-pathway: AMP from IMP
Step 1 of 2: adenylosuccinate synthase (EC 6.3.4.4). Genes: SteCoe_29038 (A0A1R2B6Z8)
  IMP + L-aspartate + GTP = N(6)-(1,2-dicarboxyethyl)-AMP + GDP + phosphate + 2 H(+) [RHEA:15753]
Step 2 of 2: adenylosuccinate lyase (EC 4.3.2.2). Genes: SteCoe_2192 (A0A1R2CZX8)
  N(6)-(1,2-dicarboxyethyl)-AMP = fumarate + AMP [RHEA:16853]
  (2S)-2-[5-amino-1-(5-phospho-beta-D-ribosyl)imidazole-4-carboxamido]succinate = 5-amino-1-(5-phospho-beta-D-ribosyl)imidazole-4-carboxamide + fumarate [RHEA:23920]
